A KEGG organism pathway
Organism: Oreochromis niloticus (Nile tilapia) (Eukaryotes > Animals > Fishes > other Teleostei)
Derived from the reference map by orthology, which does not show that the pathway is active here.

## Reaction sequence 1
1) Propanoyl-CoA => (S)-Methylmalonyl-CoA. ATP + Propanoyl-CoA + HCO3- <=> ADP + Orthophosphate + (S)-Methylmalonyl-CoA (R01859, EC 6.4.1.3). Catalysed by propionyl-CoA carboxylase alpha subunit: pcca (100689799); propionyl-CoA carboxylase beta subunit: pccb (100698741).
2) (S)-Methylmalonyl-CoA <=> (R)-Methylmalonyl-CoA. (R)-Methylmalonyl-CoA <=> (S)-Methylmalonyl-CoA (R02765, EC 5.1.99.1). Catalysed by methylmalonyl-CoA/ethylmalonyl-CoA epimerase: mcee (100692528).
3) (R)-Methylmalonyl-CoA <=> Succinyl-CoA (R00833, EC 5.4.99.2). Catalysed by methylmalonyl-CoA mutase: mmut (100708775).

## Reaction sequence 2 (genes listed for only part of it)
1) Propanoyl-CoA <=> Propenoyl-CoA. Electron-transferring flavoprotein + Propanoyl-CoA <=> Reduced electron-transferring flavoprotein + Propenoyl-CoA (R04432, EC 1.3.8.1). Catalysed by butyryl-CoA dehydrogenase: acads (100699540). Alternatively: Propanoyl-CoA + Oxygen <=> Propenoyl-CoA + Hydrogen peroxide (R12356, EC 1.3.3.6). Catalysed by acyl-CoA oxidase: acox3 (100699523), acox1 (100707091).
2) Propenoyl-CoA <=> 3-Hydroxypropionyl-CoA. 3-Hydroxypropionyl-CoA <=> Propenoyl-CoA + H2O (R03045, EC 4.2.1.17). Catalysed by enoyl-CoA hydratase: echs1 (100689827); enoyl-CoA hydratase / 3-hydroxyacyl-CoA dehydrogenase / 3,2-trans-enoyl-CoA isomerase: ehhadh (100709434); enoyl-CoA hydratase / long-chain 3-hydroxyacyl-CoA dehydrogenase: hadhab (100703423), hadhaa (100704158).
3) 3-Hydroxypropionyl-CoA => 3-Hydroxypropanoate. 3-Hydroxypropanoate + CoA <=> 3-Hydroxypropionyl-CoA + H2O (R03158, EC 3.1.2.4). Catalysed by 3-hydroxyisobutyryl-CoA hydrolase: hibch (100690782).
4) 3-Hydroxypropanoate <=> 3-Oxopropanoate. Reaction R01608. No gene is listed for this step.
5) 3-Oxopropanoate => Acetyl-CoA. 3-Oxopropanoate + CoA + NAD+ <=> Acetyl-CoA + CO2 + NADH + H+ (R00705, EC 1.2.1.18, 1.2.1.27). Catalysed by malonate-semialdehyde dehydrogenase (acetylating) / methylmalonate-semialdehyde dehydrogenase: 100706096, aldh6a1 (100708820). Alternatively: 3-Oxopropanoate + CoA + NADP+ <=> Acetyl-CoA + CO2 + NADPH + H+ (R00706, EC 1.2.1.18). Catalysed by malonate-semialdehyde dehydrogenase (acetylating) / methylmalonate-semialdehyde dehydrogenase: 100706096, aldh6a1.

## Further reactions
- Propanoyl-CoA <=> Propionyladenylate. Propionyladenylate + CoA <=> AMP + Propanoyl-CoA (R00926, EC 6.2.1.1, 6.2.1.17). Catalysed by acetyl-CoA synthetase: acss2 (100692076), acss2l (100697261), acss1 (100705105), 100712210; propionyl-CoA synthetase: acss3 (100696642).
- Propionyladenylate <=> Propanoate. ATP + Propanoate <=> Diphosphate + Propionyladenylate (R01354, EC 6.2.1.1, 6.2.1.17). Catalysed by acetyl-CoA synthetase: acss2, acss2l, acss1, 100712210; propionyl-CoA synthetase: acss3.
- Thiamin diphosphate + 2-Oxobutanoate => 2-(alpha-Hydroxypropyl)thiamine diphosphate. 2-Oxobutanoate + Thiamin diphosphate <=> 2-(alpha-Hydroxypropyl)thiamine diphosphate + CO2 (R10996, EC 1.2.4.4). Catalysed by 2-oxoisovalerate dehydrogenase E1 component subunit alpha: bckdha (100706080); 2-oxoisovalerate dehydrogenase E1 component subunit beta: bckdhb (100693722).
- 2-(alpha-Hydroxypropyl)thiamine diphosphate + Enzyme N6-(lipoyl)lysine <=> Enzyme N6-(S-propyldihydrolipoyl)lysine + Thiamin diphosphate (R10997, EC 1.2.4.4). Catalysed by 2-oxoisovalerate dehydrogenase E1 component subunit alpha: bckdha; 2-oxoisovalerate dehydrogenase E1 component subunit beta: bckdhb.
- Enzyme N6-(S-propyldihydrolipoyl)lysine => Enzyme N6-(dihydrolipoyl)lysine + Propanoyl-CoA. Propanoyl-CoA + Enzyme N6-(dihydrolipoyl)lysine <=> CoA + Enzyme N6-(S-propyldihydrolipoyl)lysine (R10998, EC 2.3.1.168). Catalysed by 2-oxoisovalerate dehydrogenase E2 component (dihydrolipoyl transacylase): dbt (100691740).
- Enzyme N6-(dihydrolipoyl)lysine => Enzyme N6-(lipoyl)lysine. Enzyme N6-(dihydrolipoyl)lysine + NAD+ <=> Enzyme N6-(lipoyl)lysine + NADH + H+ (R07618, EC 1.8.1.4). Catalysed by dihydrolipoyl dehydrogenase: dld (100705559).
- beta-Alanine <=> 3-Oxopropanoate. beta-Alanine + 2-Oxoglutarate <=> 3-Oxopropanoate + L-Glutamate (R00908, EC 2.6.1.19). Catalysed by 4-aminobutyrate aminotransferase / (S)-3-amino-2-methylpropionate transaminase: abat (100698450).
- Acetyl-CoA => Malonyl-CoA. ATP + Acetyl-CoA + HCO3- <=> ADP + Orthophosphate + Malonyl-CoA (R00742, EC 6.4.1.2). Catalysed by acetyl-CoA carboxylase / biotin carboxylase 2: acacb (100711220); acetyl-CoA carboxylase / biotin carboxylase 1: acaca (100702823).
- Malonyl-CoA => Acetyl-CoA. Malonyl-CoA <=> Acetyl-CoA + CO2 (R00233, EC 4.1.1.9). Catalysed by malonyl-CoA decarboxylase: mlycd (100698584).
- (S)-Methylmalonyl-CoA => Propanoyl-CoA. (S)-Methylmalonyl-CoA <=> Propanoyl-CoA + CO2 (R00923, EC 4.1.1.-). Catalysed by ethylmalonyl-CoA/methylmalonyl-CoA decarboxylase: echdc1 (100712005).
- (S)-Methylmalonate semialdehyde => Propanoyl-CoA. (S)-Methylmalonate semialdehyde + CoA + NAD+ <=> Propanoyl-CoA + CO2 + NADH + H+ (R00935, EC 1.2.1.27). Catalysed by malonate-semialdehyde dehydrogenase (acetylating) / methylmalonate-semialdehyde dehydrogenase: 100706096, aldh6a1.
- Succinate <=> Succinyl-CoA. GTP + Succinate + CoA <=> GDP + Orthophosphate + Succinyl-CoA (R00432, EC 6.2.1.4). Catalysed by succinyl-CoA synthetase alpha subunit: suclg1 (100710696); succinyl-CoA synthetase beta subunit: suclg2 (100706460), sucla2 (100709891).
- 2-Hydroxybutanoic acid <=> 2-Oxobutanoate. 2-Hydroxybutanoic acid + NAD+ <=> 2-Oxobutanoate + NADH + H+ (R01000, EC 1.1.1.27). Catalysed by L-lactate dehydrogenase: ldha (100534427), ldhba (100694281), ldhbb (100702713).

The pathway described above: Propanoate metabolism - Oreochromis niloticus (Nile tilapia)
KEGG pathway onl00640
Class: Metabolism > Carbohydrate metabolism

## Modules complete in this genome
- Propanoyl-CoA metabolism, propanoyl-CoA => succinyl-CoA (M00741)
